Organism: Simiduia aestuariiviva. Proteins placed by automatic annotation (unreviewed entries).

Member: acetyl-CoA C-acyltransferase (EC 2.3.1.16). Genes: fadA (FHS30_002179, A0A839UQG3)
  an acyl-CoA + acetyl-CoA = a 3-oxoacyl-CoA + CoA [RHEA:21564]
Member: 3-hydroxyacyl-CoA dehydrogenase (EC 1.1.1.35). Genes: FHS30_000049 (A0A839UHE4), FHS30_001808 (A0A839UKI0), FHS30_002180 (A0A839UM89)
  a (3S)-3-hydroxyacyl-CoA + NAD(+) = a 3-oxoacyl-CoA + NADH + H(+) [RHEA:22432]
Other members. Genes: FHS30_001121 (A0A839URE0)

Pathway: fatty acid beta-oxidation (lipid metabolism) in Simiduia aestuariiviva.
